A KEGG organism pathway
Organism: Falco rusticolus (gyrfalcon) (Eukaryotes > Animals > Birds > Falconiformes)
Derived from the reference map by orthology, which does not show that the pathway is active here.
Only part of this genome's gene assignments is listed here.

Interactions and regulation (reference wiring, genes placed by orthology)
- COL1A2 group (COL1A2, COL1A1, COL2A1, COL4A2, COL4A1, COL4A3, COL4A4, COL4A6, COL4A5, COL6A1, COL6A2, COL6A3, COL9A2, COL9A1, COL9A3) activates the complex of ITGB1 + ITGA1.
- LAMC1 group (LAMC1, LAMB1, LAMA1, LAMA2, LAMA3, LAMA5, LAMA4, LAMB2, LAMB3, LAMB4, LAMC2, LAMC3, 119147256 [LAMB2]) activates the complex of ITGB1 + ITGA1.
- COL1A2 group activates the complex of ITGA2 + ITGB1.
- LAMC1 group activates the complex of ITGA2 + ITGB1.
- FN1 activates the complex of ITGA8 + ITGB1.
- VTN activates the complex of ITGA8 + ITGB1.
- TNC/TNR/TNN activates the complex of ITGA8 + ITGB1.
- The complex of NPNT + FREM1/FREM2 + FRAS1 activates the complex of ITGA8 + ITGB1.
- VTN activates the complex of ITGAV + ITGB3.
- FN1 activates the complex of ITGAV + ITGB3.
- VWF activates the complex of ITGAV + ITGB3.
- SPP1 activates the complex of ITGAV + ITGB3.
- IBSP activates the complex of ITGAV + ITGB3.
- COL1A2 group activates SDC1/SDC4.
- FN1 activates SDC1/SDC4.
- CHAD activates the complex of ITGA2 + ITGB1.
- LAMC1 group activates the complex of ITGA3 + ITGB1.
- RELN activates the complex of ITGA3 + ITGB1.
- THBS1 activates the complex of ITGA3 + ITGB1.
- COL1A2 group activates the complex of ITGA3 + ITGB1.
- TNC/TNR/TNN activates the complex of ITGA9 + ITGB1.
- SPP1 activates the complex of ITGA9 + ITGB1.
- COL1A2 group activates the complex of ITGA9 + ITGB1.
- LAMC1 group activates the complex of ITGA9 + ITGB1.
- TNC/TNR/TNN activates the complex of ITGAV + ITGB3.
- THBS1 activates the complex of ITGAV + ITGB3.
- VTN activates the complex of ITGA2B + ITGB3.
- FN1 activates the complex of ITGA2B + ITGB3.
- VWF activates the complex of ITGA2B + ITGB3.
- THBS1 activates the complex of ITGA2B + ITGB3.
- THBS1 activates SDC1/SDC4.
- TNC/TNR/TNN activates SDC1/SDC4.
- LAMC1 group activates SV2C/SV2B/SV2A.
- FN1 activates the complex of ITGA3 + ITGB1.
- FN1 activates the complex of ITGA4 + ITGB1.
- SPP1 activates the complex of ITGA4 + ITGB1.
- COL1A2 group activates the complex of ITGA10 + ITGB1.
- COL1A2 group activates the complex of ITGA11 + ITGB1.
- FN1 activates the complex of ITGAV + ITGB1.
- VTN activates the complex of ITGAV + ITGB5.
- IBSP activates the complex of ITGAV + ITGB5.
- SPP1 activates the complex of ITGAV + ITGB5.
- FN1 activates the complex of ITGB6 + ITGAV.
- THBS1 activates CD36.
- VWF activates the complex of GP9 + GP1BB + 119156535 [GP5].
- FN1 activates ITGB1.
- LAMC1 group activates the complex of ITGA6 + ITGB1.
- SPP1 activates the complex of ITGAV + ITGB1.
- VTN activates the complex of ITGAV + ITGB1.
- TNC/TNR/TNN activates the complex of ITGB6 + ITGAV.
- COL1A2 group activates the complex of ITGB8 + ITGAV.
- FN1 activates the complex of ITGB8 + ITGAV.
- LAMC1 group activates the complex of ITGB8 + ITGAV.
- LAMC1 group activates ITGB1.
- FN1 activates ITGA4.
- VTN activates the complex of ITGB8 + ITGAV.
- LAMC1 group activates the complex of ITGB4 + ITGA6.
- HMMR is linked to Hyaluronic acid via Hyaluronic acid.

Genes
- VWF (119148843): von Willebrand factor [K03900]
- LAMC1 (119155395): laminin, gamma 1 [K05635]
- LAMB1 (119149374): laminin, beta 1 [K05636]
- LAMA1 (119145395): laminin, alpha 1/2 [K05637]
- LAMA2 (119150249): laminin, alpha 1/2 [K05637]
- FN1 (119151982): fibronectin 1 [K05717]
- ITGB1 (119146355): integrin beta 1 [K05719]
- COL1A2 (119146919): collagen type I alpha [K06236]
- COL1A1 (119158853): collagen type I alpha [K06236]
- COL4A2 (119142621): collagen type IV alpha [K06237]
- COL4A1 (119142622): collagen type IV alpha [K06237]
- COL4A3 (119156422): collagen type IV alpha [K06237]
- COL4A4 (119156429): collagen type IV alpha [K06237]
- COL4A6 (119157232): collagen type IV alpha [K06237]
- COL4A5 (119157233): collagen type IV alpha [K06237]
- COL6A1 (119152006): collagen type VI alpha [K06238]
- COL6A2 (119152233): collagen type VI alpha [K06238]
- COL6A3 (119152258): collagen type VI alpha [K06238]
- LAMA3 (119145233): laminin, alpha 3/5 [K06240]
- LAMA5 (119154980): laminin, alpha 3/5 [K06240]
- LAMA4 (119150205): laminin, alpha 4 [K06241]
- 119147256: laminin, beta 2 [K06243]
- LAMB2 (119147257): laminin, beta 2 [K06243]
- LAMB3 (119158545): laminin, beta 3 [K06244]
- LAMB4 (119148240): laminin, beta 4 [K06245]
- LAMC2 (119155396): laminin, gamma 2 [K06246]
- LAMC3 (119153651): laminin, gamma 3 [K06247]
- CHAD (119156974): chondroadherin [K06248]
- RELN (119148074): reelin [K06249; EC 3.4.21.-]
- SPP1 (119151721): secreted phosphoprotein 1 [K06250]
- VTN (119141696): vitronectin [K06251]
- TNC (119153453): tenascin [K06252]
- TNR (119155349): tenascin [K06252]
- TNN (119155605): tenascin [K06252]
- IBSP (119154483): integrin binding sialoprotein [K06253]
- AGRN (119145048): agrin [K06254]
- HSPG2 (119144391): basement membrane-specific heparan sulfate proteoglycan core protein [K06255]
- SDC1 (119149736): syndecan 1 [K06257]
- SV2C (119141392): MFS transporter, VNT family, synaptic vesicle glycoprotein 2 [K06258]
- SV2B (119151680): MFS transporter, VNT family, synaptic vesicle glycoprotein 2 [K06258]
- SV2A (119159284): MFS transporter, VNT family, synaptic vesicle glycoprotein 2 [K06258]
- CD36 (119148912): CD36 antigen [K06259]
- 119156535: platelet glycoprotein V [K06260]
- GP1BB (119142578): platelet glycoprotein Ib beta chain [K06262]
- GP9 (119147533): platelet glycoprotein IX [K06263]
- HMMR (119152192): hyaluronan-mediated motility receptor [K06267]
- ITGA2B (119158958): integrin alpha 2B [K06476]
- ITGA1 (119141913): integrin alpha 1 [K06480]
- ITGA2 (119141349): integrin alpha 2 [K06481]
- ITGA3 (119158940): integrin alpha 3 [K06482]
- ITGA4 (119152023): integrin alpha 4 [K06483]
- ITGA6 (119152184): integrin alpha 6 [K06485]
- ITGAV (119152194): integrin alpha V [K06487]
- ITGB3 (119158891): integrin beta 3 [K06493]
- ITGB4 (119157428): integrin beta 4 [K06525]
- ITGA8 (119147254): integrin alpha 8 [K06584]
- ITGA9 (119146803): integrin alpha 9 [K06585]
- ITGA10 (119140227): integrin alpha 10 [K06586]
- ITGA11 (119151017): integrin alpha 11 [K06587]
- ITGB5 (119152517): integrin beta 5 [K06588]
- ITGB6 (119152392): integrin beta 6 [K06589]
- ITGB8 (119145816): integrin beta 8 [K06591]
- NPNT (119144819): nephronectin [K06824]
- COL9A2 (119145670): collagen type IX alpha [K08131]
- COL9A1 (119150097): collagen type IX alpha [K08131]
- COL9A3 (119154313): collagen type IX alpha [K08131]
- SDC4 (119154684): syndecan 4 [K16338]
- THBS1 (119151515): thrombospondin 1 [K16857]
- COL2A1 (119140168): collagen type II alpha [K19719]
- FRAS1 (119150365): extracelluar matrix protein FRAS1 [K23379]
- FREM1 (119141742): FRAS1-related extracelluar matrix protein 1/2 [K23380]
- FREM2 (119143479): FRAS1-related extracelluar matrix protein 1/2 [K23380]

Name of this pathway: ECM-receptor interaction - Falco rusticolus (gyrfalcon)
KEGG pathway frs04512
Class: Environmental Information Processing > Signaling molecules and interaction

The extracellular matrix (ECM) consists of a complex mixture of structural and functional macromolecules and serves an important role in tissue and organ morphogenesis and in the maintenance of cell and tissue structure and function. Specific interactions between cells and the ECM are mediated by transmembrane molecules, mainly integrins and perhaps also proteoglycans, CD36, or other cell-surface-associated components. These interactions lead to a direct or indirect control of cellular activities such as adhesion, migration, differentiation, proliferation, and apoptosis. In addition, integrins function as mechanoreceptors and provide a force-transmitting physical link between the ECM and the cytoskeleton. Integrins are a family of glycosylated, heterodimeric transmembrane adhesion receptors that consist of noncovalently bound alpha- and beta-subunits.
